# DNA damage response > nucleotide excision repair (NER) > multi-functional TFIIh complex > core module > subunit TFB5

Organism: Prasinoderma coloniale
Source: MapMan bin assignment (PLAZA 5.0)

Genes assigned to this bin (1):
- PRCOL_00003562

Identifier: 14.6.3.2.7
Parent bin: DNA damage response > nucleotide excision repair (NER) > multi-functional TFIIh complex > core module
